CTP biosynthesis via de novo pathway in Amygdalobacter nucleatus

Class: Pyrimidine metabolism. Proteins placed by automatic annotation (unreviewed entries).

Sub-pathway: UDP from UMP (UMPK route)
Step 1 of 1: UMP kinase (EC 2.7.4.22). Genes: pyrH (HMPREF1872_00914, A0A133YAC6)
  UMP + ATP = UDP + ADP [RHEA:24400]
